Type III secretion system in Acidihalobacter yilgarnensis F5

Genome GCF_001753245.1 (Gammaproteobacteria); 5 of 37 orthologous groups present.

- FlgN, Flagellar biosynthesis/type III secretory pathway chaperone FlgN (COG3418): BI364_RS11165 (WP_156782726.1, 155 aa)
- MltE, Lytic murein transglycosylase or regulatory protein (may contain LysM/invasin domain), includes type III secretion system proteins IagB/IpgF/YsaH (COG0741): BI364_RS11485 (WP_070078852.1, 668 aa)
- SctL, Flagellar biosynthesis/Type III secretion system stator protein FliH/YscL/OrgB/HrpE, SctL family (COG1317): BI364_RS11345 (WP_070078831.1, 223 aa)
- SctQ, Flagellar biosynthesis/Type III secretion system protein FliN/YscQ/SpaO/HrcQ, SctQ family (COG1886): BI364_RS11295 (WP_070078822.1, 161 aa)
- YlqH, Type III secretion system substrate exporter, FlhB-like (COG2257): BI364_RS11195 (WP_070078806.1, 112 aa)
Not found in this genome: LcrH (COG6021), LcrQ (COG6030), SctA (COG6009), SctB (COG6010), SctD (COG6011), SctE (COG5613), SctF (COG6012), SctG (COG3126), SctI (COG6013), SctJ (COG4669), SctK (COG6014), SctN (COG1157), SctO (COG6015), SctP (COG6016), SctR (COG4790), SctS (COG4794), SctT (COG4791), SctU (COG4792), SctV (COG4789), SctW (COG6017), SycN (COG6023), TyeA (COG6024), YopE (COG6025), YopH (COG5599), YopM (COG4886), YopP (COG6026), YopR (COG6028), YopT (COG6029), YscB (COG6020), YscE (COG6019), YscG (COG6018), YscX (COG6022)
